# olmesartan pharmacodynamics pathway

Organism: Rattus rattus
Source: Rat Genome Database Pathway Ontology annotations
Evidence codes: ISO sequence orthology

The pathway of olmesartan-target interaction and of the biochemical or physiological responses to drug. The drug is an antagonist of the angiotensin II receptor type 1. Genetic variations can cause differences in the response of the organism to the drug.

Genes annotated directly (3):
- Agt (angiotensinogen): ISO from SMPDB
- Agtr1 (angiotensin II receptor type 1): ISO from SMPDB
- Ren (renin): ISO from SMPDB

Identifier: PW:0001909
Parent terms: is a olmesartan drug pathway
